Pathway: D-Amino acid metabolism - Pelotomaculum thermopropionicum
KEGG pathway pth00470
Organism: Pelotomaculum thermopropionicum (Prokaryotes > Bacteria > Clostridia > Pelotomaculum)
Derived from the reference map by orthology, which does not show that the pathway is active here.
Class: Metabolism > Metabolism of other amino acids

Reactions
* L-Alanine <=> D-Alanine (R00401, EC 5.1.1.1). Catalysed by alanine racemase: Alr (PTH_0660).
* D-Alanine => D-Alanyl-D-alanine. ATP + 2 D-Alanine <=> ADP + Orthophosphate + D-Alanyl-D-alanine (R01150, EC 6.3.2.4). Catalysed by D-alanine-D-alanine ligase: DdlA (PTH_1390).
* D-Glutamine => D-Glutamate. D-Glutamine + H2O <=> D-Glutamate + Ammonia (R01579, EC 3.5.1.2). Catalysed by phosphoribosylformylglycinamidine synthase subunit PurQ / glutaminase: PurL (PTH_1430).
* D-Glutamate => UDP-N-acetylmuramoyl-L-alanyl-D-glutamate. ATP + UDP-N-acetylmuramoyl-L-alanine + D-Glutamate <=> ADP + Orthophosphate + UDP-N-acetylmuramoyl-L-alanyl-D-glutamate (R02783, EC 6.3.2.9). Catalysed by UDP-N-acetylmuramoylalanine--D-glutamate ligase: MurD (PTH_1863).
* L-Glutamate <=> D-Glutamate (R00260, EC 5.1.1.3). Catalysed by glutamate racemase: MurI (PTH_0787), MurI (PTH_0922).
* LL-2,6-Diaminoheptanedioate <=> meso-2,6-Diaminoheptanedioate (R02735, EC 5.1.1.7). Catalysed by diaminopimelate epimerase: DapF (PTH_1800).
* meso-2,6-Diaminoheptanedioate => L-Lysine. meso-2,6-Diaminoheptanedioate <=> L-Lysine + CO2 (R00451, EC 4.1.1.20). Catalysed by diaminopimelate decarboxylase: LysA (PTH_1235).
